# Vesicle trafficking > exocytic trafficking

Organism: Eragrostis curvula
Source: MapMan bin assignment (PLAZA 5.0)

Vesicle trafficking > exocytic trafficking > Exocyst complex (42):
EJB05_02362 EJB05_02397 EJB05_02974 EJB05_02979 EJB05_03181 EJB05_03971 EJB05_05599 EJB05_11736 EJB05_17908 EJB05_17915 EJB05_17917 EJB05_18054 EJB05_18606 EJB05_18623 EJB05_20064 EJB05_20066 EJB05_21580 EJB05_22719 EJB05_25262 EJB05_28327 EJB05_28554 EJB05_29354 EJB05_29368 EJB05_30558 EJB05_33989
EJB05_34000 EJB05_37379 EJB05_37404 EJB05_38034 EJB05_40263 EJB05_40264 EJB05_41129 EJB05_43191 EJB05_43941 EJB05_45410 EJB05_48077 EJB05_48272 EJB05_49885 EJB05_49992 EJB05_50794 EJB05_52980 EJB05_56262

Vesicle trafficking > exocytic trafficking > exocytosis regulation (12):
EJB05_05851, EJB05_19624, EJB05_11764, EJB05_16165, EJB05_36267, EJB05_16464, EJB05_09358, EJB05_27709, EJB05_39448, EJB05_16039, EJB05_05850, EJB05_16754

Vesicle trafficking > exocytic trafficking > secretory vesicle trafficking (9):
EJB05_30669, EJB05_16413, EJB05_40540, EJB05_33478, EJB05_35708, EJB05_57000, EJB05_57242, EJB05_35738, EJB05_18319

Identifier: 22.5
Parent bin: Vesicle trafficking
Child terms with annotated genes: Vesicle trafficking > exocytic trafficking > Exocyst complex (42); Vesicle trafficking > exocytic trafficking > exocytosis regulation (12); Vesicle trafficking > exocytic trafficking > secretory vesicle trafficking (9)
